EMBL GEMs Effusibacillus pohliae DSM 22757: Cysteine Metabolism
Organism: Effusibacillus pohliae DSM 22757
14 reactions and 14 genes.
The model file names no subsystems; reactions are grouped by the subsystem or pathway that their identifiers have in BiGG, VMH, KEGG or MetaCyc, so a group may be only a fragment of its pathway.

1. Alanyl aminopeptidase (cys-gly), EC 3.4.13.18
   Cys-Gly + H2O => L-Cysteine + Glycine  (cytosol)
   Genes: WP_018133481.1 or WP_083910528.1

2. Cysteine synthase  Thiosulfate, EC 2.5.1.47, 2.5.1.49, 4.2.99.8
   O-Acetyl-L-serine + Reduced thioredoxin + Thiosulfate <=> Acetate + L-Cysteine + H+ + Sulfite + Oxidized thioredoxin  (cytosol)
   Genes: WP_018131741.1

3. Cysteine Desulfhydrase, EC 4.4.1.8
   L-Cysteine + H2O => Hydrogen sulfide + Ammonium + Pyruvate  (cytosol)
   Genes: WP_018130742.1

4. Cysteine synthase, EC 2.5.1.65
   O-Acetyl-L-serine + Hydrogen sulfide => Acetate + L-Cysteine + H+  (cytosol)
   Genes: WP_018130515.1 or WP_018131741.1 or WP_018132425.1

5. Cysteine desulfurase
   L-Cysteine => L-Alanine + Sulfur  (cytosol)
   Genes: WP_018133481.1

6. Cysteine transaminase, EC 2.6.1.3
   2-Oxoglutarate + L-Cysteine <=> L-Glutamate + Mercaptopyruvate  (cytosol)
   Genes: WP_018131228.1

7. Cysteine synthase, EC 2.5.1.47, 2.5.1.65
   O-Acetyl-L-serine + Hydrogen sulfide => Acetate + L-Cysteine  (cytosol)
   Genes: WP_018131741.1

8. Sulfate adenyltransferase, EC 2.7.7.4
   ATP + GTP + H2O + Sulfate => Adenosine 5'-phosphosulfate + GDP + Phosphate + Diphosphate  (cytosol)
   Genes: WP_018131278.1

9. Adenylyl-sulfate kinase, EC 2.7.1.25
   Adenosine 5'-phosphosulfate + ATP => ADP + H+ + 3'-Phosphoadenylyl sulfate  (cytosol)
   Genes: WP_018131492.1

10. Phosphoadenylyl-sulfate reductase (thioredoxin), EC 1.8.4.8
   3'-Phosphoadenylyl sulfate + Reduced thioredoxin => 2 H+ + Adenosine 3',5'-bisphosphate + Sulfite + Oxidized thioredoxin  (cytosol)
   Genes: WP_018131484.1 or WP_018133437.1

11. 3',5'-bisphosphate nucleotidase, EC 3.1.3.7
   H2O + Adenosine 3',5'-bisphosphate => AMP + Phosphate  (cytosol)

12. Serine O-acetyltransferase, EC 2.3.1.30
   Acetyl-CoA + L-Serine <=> O-Acetyl-L-serine + CoA  (cytosol)
   Genes: WP_018131258.1 or WP_018131492.1

13. O-acetyl-L-serine sulfhydrylase, EC 2.5.1.47
   O-Acetyl-L-serine + Thiosulfate => Acetate + S-Sulfo-L-cysteine  (cytosol)
   Genes: WP_018130751.1 or WP_018131741.1 or WP_018132561.1

14. S-sulfo-L-cysteine sulfite lyase
   2 Reduced glutathione + S-Sulfo-L-cysteine => L-Cysteine + Oxidized glutathione + H+ + Sulfite  (cytosol)

Genes: WP_018131492.1, WP_018131741.1, WP_018133481.1, WP_083910528.1, WP_018130742.1, WP_018130515.1, WP_018132425.1, WP_018131228.1, WP_018131484.1, WP_018133437.1, WP_018131278.1, WP_018131258.1, WP_018130751.1, WP_018132561.1